Organism: Malus domestica
Source: MapMan bin assignment (PLAZA 5.0)

Genes assigned to this bin (2):
- MD01G1240200
- MD07G1311300

MapMan bin: Solute transport > carrier-mediated transport > maltose transporter (MEX)
Identifier: 24.2.14
Parent bin: Solute transport > carrier-mediated transport
